Organism: Neorhizobium galegae bv. orientalis HAMBI 540, genome GCF_000731315.1 (Alphaproteobacteria); 17 of 20 orthologous groups of one pathway present.

- PurF, Glutamine phosphoribosylpyrophosphate amidotransferase (COG0034; EC 2.4.2.14): RG540_RS05080 (WP_038541635.1, 500 aa)
  5-phospho-beta-D-ribosylamine + L-glutamate + diphosphate = 5-phospho-alpha-D-ribose 1-diphosphate + L-glutamine + H2O
- PurD, Phosphoribosylamine-glycine ligase (COG0151; EC 6.3.4.13): RG540_RS02400 (WP_038584172.1, 423 aa)
  5-phospho-beta-D-ribosylamine + glycine + ATP = N(1)-(5-phospho-beta-D-ribosyl)glycinamide + ADP + phosphate + H(+)
- PurN, Folate-dependent phosphoribosylglycinamide formyltransferase (COG0299; EC 2.1.2.2): RG540_RS05370 (WP_038585455.1, 227 aa)
  N(1)-(5-phospho-beta-D-ribosyl)glycinamide + (6R)-10-formyltetrahydrofolate = N(2)-formyl-N(1)-(5-phospho-beta-D-ribosyl)glycinamide + (6S)-5,6,7,8-tetrahydrofolate + H(+)
- PurU, Formyltetrahydrofolate hydrolase (COG0788; EC 3.5.1.10): RG540_RS19505 (WP_038547091.1, 294 aa), RG540_RS25935 (WP_041364795.1, 294 aa)
  (6R)-10-formyltetrahydrofolate + H2O = (6S)-5,6,7,8-tetrahydrofolate + formate + H(+)
- PurL1, Phosphoribosylformylglycinamidine (FGAM) synthase, synthetase domain (COG0046; EC 6.3.5.3): RG540_RS08555 (WP_038586694.1, 735 aa)
  N(2)-formyl-N(1)-(5-phospho-beta-D-ribosyl)glycinamide + L-glutamine + ATP + H2O = 2-formamido-N(1)-(5-O-phospho-beta-D-ribosyl)acetamidine + L-glutamate + ADP + phosphate + H(+)
- PurL2, Phosphoribosylformylglycinamidine (FGAM) synthase, glutamine amidotransferase domain (COG0047; EC 6.3.5.3): RG540_RS08570 (WP_038586701.1, 226 aa)
  N(2)-formyl-N(1)-(5-phospho-beta-D-ribosyl)glycinamide + L-glutamine + ATP + H2O = 2-formamido-N(1)-(5-O-phospho-beta-D-ribosyl)acetamidine + L-glutamate + ADP + phosphate + H(+)
- PurS, Phosphoribosylformylglycinamidine (FGAM) synthase, PurS subunit (COG1828; EC 6.3.5.3): RG540_RS08585 (WP_038542871.1, 80 aa)
  N(2)-formyl-N(1)-(5-phospho-beta-D-ribosyl)glycinamide + L-glutamine + ATP + H2O = 2-formamido-N(1)-(5-O-phospho-beta-D-ribosyl)acetamidine + L-glutamate + ADP + phosphate + H(+)
- PurM, Phosphoribosylaminoimidazole (AIR) synthetase (COG0150; EC 6.3.3.1): RG540_RS05375 (WP_038585457.1, 357 aa)
  2-formamido-N(1)-(5-O-phospho-beta-D-ribosyl)acetamidine + ATP = 5-amino-1-(5-phospho-beta-D-ribosyl)imidazole + ADP + phosphate + H(+)
- PurK, Phosphoribosylaminoimidazole carboxylase (NCAIR synthetase) (COG0026; EC 6.3.4.18): RG540_RS15060 (WP_038589430.1, 359 aa)
  5-amino-1-(5-phospho-beta-D-ribosyl)imidazole + hydrogencarbonate + ATP = 5-carboxyamino-1-(5-phospho-D-ribosyl)imidazole + ADP + phosphate + 2 H(+)
- PurE, Phosphoribosylcarboxyaminoimidazole (NCAIR) mutase (COG0041; EC 5.4.99.18): RG540_RS15055 (WP_007757842.1, 165 aa)
  5-carboxyamino-1-(5-phospho-D-ribosyl)imidazole + H(+) = 5-amino-1-(5-phospho-D-ribosyl)imidazole-4-carboxylate
- PurC, Phosphoribosylaminoimidazole-succinocarboxamide (SAICAR) synthase (COG0152; EC 6.3.2.6): RG540_RS08590 (WP_038542873.1, 254 aa), RG540_RS19430 (WP_038591314.1, 316 aa)
  5-amino-1-(5-phospho-D-ribosyl)imidazole-4-carboxylate + L-aspartate + ATP = (2S)-2-[5-amino-1-(5-phospho-beta-D-ribosyl)imidazole-4-carboxamido]succinate + ADP + phosphate + 2 H(+)
- PurB, Adenylosuccinate lyase (COG0015; EC 4.3.2.2): RG540_RS08615 (WP_038586718.1, 435 aa), RG540_RS09695 (WP_157884606.1, 467 aa), RG540_RS22780 (WP_041363802.1, 356 aa)
  (1) N(6)-(1,2-dicarboxyethyl)-AMP = fumarate + AMP. (2) (2S)-2-[5-amino-1-(5-phospho-beta-D-ribosyl)imidazole-4-carboxamido]succinate = 5-amino-1-(5-phospho-beta-D-ribosyl)imidazole-4-carboxamide + fumarate
- PurH, Phosphoribosylaminoimidazolecarboxamide formyltransferase (AICAR transformylase) (COG0138; EC 2.1.2.3): RG540_RS19905 (WP_038591528.1, 538 aa)
  (6R)-10-formyltetrahydrofolate + 5-amino-1-(5-phospho-beta-D-ribosyl)imidazole-4-carboxamide = 5-formamido-1-(5-phospho-D-ribosyl)imidazole-4-carboxamide + (6S)-5,6,7,8-tetrahydrofolate
- PurA, Adenylosuccinate synthase (COG0104; EC 6.3.4.4): RG540_RS14050 (WP_038589004.1, 432 aa)
  IMP + L-aspartate + GTP = N(6)-(1,2-dicarboxyethyl)-AMP + GDP + phosphate + 2 H(+)
- GuaB, IMP dehydrogenase/GMP reductase (COG0516; EC 1.1.1.205): RG540_RS01530 (WP_038583898.1, 500 aa)
  IMP + NAD(+) + H2O = XMP + NADH + H(+)
- GuaA1, GMP synthase, glutamine amidotransferase domain (COG0518; EC 6.3.5.2): RG540_RS22210 (WP_038592589.1, 525 aa)
  XMP + L-glutamine + ATP + H2O = GMP + L-glutamate + AMP + diphosphate + 2 H(+)
- GuaA2, GMP synthase, PP-ATPase domain/subunit (COG0519; EC 6.3.5.2): RG540_RS22210 (WP_038592589.1, 525 aa)
  XMP + L-glutamine + ATP + H2O = GMP + L-glutamate + AMP + diphosphate + 2 H(+)
Not found in this genome: PurT (COG0027), PurP (COG1759), PurO (COG3363)

Pathway or system: Purine biosynthesis.
